Glycolysis in Mycoplasmopsis columbinasalis

Class: Carbohydrate degradation. Proteins placed by automatic annotation (unreviewed entries).

Sub-pathway: D-glyceraldehyde 3-phosphate from glycerone phosphate
Step 1 of 1: triose-phosphate isomerase (EC 5.3.1.1). Genes: tpiA (NCTC10184_00069, A0A449B9L5)
  D-glyceraldehyde 3-phosphate = dihydroxyacetone phosphate [RHEA:18585]

Sub-pathway: pyruvate from D-glyceraldehyde 3-phosphate
Step 2 of 5: phosphoglycerate kinase (EC 2.7.2.3). Genes: pgk (NCTC10184_00583, A0A449BAX8)
  (2R)-3-phosphoglycerate + ATP = (2R)-3-phospho-glyceroyl phosphate + ADP [RHEA:14801]
Step 3 of 5: phosphoglycerate mutase (2,3-diphosphoglycerate-dependent) (EC 5.4.2.11); phosphoglycerate mutase (2,3-diphosphoglycerate-independent) (EC 5.4.2.12). Genes: pgam (NCTC10184_00659, A0A449BB55)
  (2R)-2-phosphoglycerate = (2R)-3-phosphoglycerate [RHEA:15901]
Step 4 of 5: phosphopyruvate hydratase (EC 4.2.1.11). Genes: eno (NCTC10184_00025, A0A449B9H6)
  (2R)-2-phosphoglycerate = phosphoenolpyruvate + H2O [RHEA:10164]
Step 5 of 5: pyruvate kinase (EC 2.7.1.40). Genes: pyk (NCTC10184_00468, A0A449BAN2)
  pyruvate + ATP = phosphoenolpyruvate + ADP + H(+) [RHEA:18157]
